Protein lipoylation via exogenous pathway in Balaeniceps rex

Class: Protein modification. Proteins placed by automatic annotation (unreviewed entries).

Sub-pathway: protein N(6)-(lipoyl)lysine from lipoate
Step 2 of 2: lipoyl amidotransferase (EC 2.3.1.200). Genes: Lipt1 (BALREX_R04724, A0A7L2U7A3)
  N(6)-[(R)-lipoyl]-L-lysyl-[glycine-cleavage complex H protein] + L-lysyl-[lipoyl-carrier protein] = L-lysyl-[glycine-cleavage complex H protein] + N(6)-[(R)-lipoyl]-L-lysyl-[lipoyl-carrier protein] [RHEA:16413]
  (R)-lipoyl-5'-AMP + L-lysyl-[lipoyl-carrier protein] = N(6)-[(R)-lipoyl]-L-lysyl-[lipoyl-carrier protein] + AMP + 2 H(+) [RHEA:20473]
